tRNA modification in Cryptobacterium curtum DSM 15641

Genome GCF_000023845.1 (Actinomycetota); 27 of 67 orthologous groups present.

- DusA, tRNA-dihydrouridine synthase (COG0042; EC 1.3.1.91): CCUR_RS03820 (WP_012803163.1, 331 aa)
  (1) 5,6-dihydrouridine(20) in tRNA + NADP(+) = uridine(20) in tRNA + NADPH + H(+). (2) 5,6-dihydrouridine(20) in tRNA + NAD(+) = uridine(20) in tRNA + NADH + H(+)
- MiaA, tRNA A37 N6-isopentenylltransferase MiaA (COG0324; EC 2.5.1.75): CCUR_RS03680 (WP_041225548.1, 315 aa)
  adenosine(37) in tRNA + dimethylallyl diphosphate = N(6)-dimethylallyladenosine(37) in tRNA + diphosphate
- MiaB, tRNA A37 methylthiotransferase MiaB (COG0621; EC 2.8.4.3): CCUR_RS03685 (WP_012803137.1, 448 aa), CCUR_RS03720 (WP_012803144.1, 477 aa), CCUR_RS03795 (WP_012803158.1, 409 aa)
  N(6)-dimethylallyladenosine(37) in tRNA + (sulfur carrier)-SH + AH2 + 2 S-adenosyl-L-methionine = 2-methylsulfanyl-N(6)-dimethylallyladenosine(37) in tRNA + (sulfur carrier)-H + 5'-deoxyadenosine + L-methionine + A + S-adenosyl-L-homocysteine + 2 H(+)
- TsaB, tRNA A37 threonylcarbamoyladenosine modification protein TsaB (COG1214): CCUR_RS05865 (WP_015778729.1, 860 aa)
- TsaC, tRNA A37 threonylcarbamoyladenosine synthetase subunit TsaC/SUA5/YrdC (COG0009; EC 2.7.7.87): CCUR_RS06055 (WP_015778766.1, 220 aa)
  L-threonine + hydrogencarbonate + ATP = L-threonylcarbamoyladenylate + diphosphate + H2O
- TsaD, tRNA A37 threonylcarbamoyltransferase TsaD (COG0533; EC 2.3.1.234): CCUR_RS05865 (WP_015778729.1, 860 aa)
  L-threonylcarbamoyladenylate + adenosine(37) in tRNA = N(6)-L-threonylcarbamoyladenosine(37) in tRNA + AMP + H(+)
- TsaE, tRNA A37 threonylcarbamoyladenosine biosynthesis protein TsaE (COG0802): CCUR_RS05870 (WP_015778730.1, 163 aa)
- TcdA, tRNA A37 threonylcarbamoyladenosine dehydratase (COG1179): CCUR_RS03190 (WP_012803047.1, 247 aa), CCUR_RS06905 (WP_015778928.1, 550 aa)
- TrmD, tRNA G37 N-methylase TrmD (COG0336; EC 2.1.1.228): CCUR_RS00170 (WP_012802456.1, 251 aa)
  guanosine(37) in tRNA + S-adenosyl-L-methionine = N(1)-methylguanosine(37) in tRNA + S-adenosyl-L-homocysteine + H(+)
- MnmA, tRNA U34 2-thiouridine synthase MnmA/TrmU, contains the PP-loop ATPase domain (COG0482; EC 2.8.1.13): CCUR_RS00900 (WP_217189878.1, 429 aa)
  S-sulfanyl-L-cysteinyl-[protein] + uridine(34) in tRNA + AH2 + ATP = 2-thiouridine(34) in tRNA + L-cysteinyl-[protein] + A + AMP + diphosphate + H(+)
- PcnB, tRNA nucleotidyltransferase/poly(A) polymerase (COG0617; EC 2.7.7.72): CCUR_RS02680 (WP_012802949.1, 451 aa)
  a tRNA precursor + 2 CTP + ATP = a tRNA with a 3' CCA end + 3 diphosphate
- QueA, S-adenosylmethionine:tRNA-ribosyltransferase-isomerase (queuine synthetase) (COG0809; EC 2.4.99.17): CCUR_RS06280 (WP_015778808.1, 358 aa)
  7-aminomethyl-7-carbaguanosine(34) in tRNA + S-adenosyl-L-methionine = epoxyqueuosine(34) in tRNA + adenine + L-methionine + 2 H(+)
- QueC, 7-cyano-7-deazaguanine synthase (queuosine biosynthesis) (COG0603; EC 6.3.4.20): CCUR_RS06290 (WP_015778810.1, 240 aa)
  7-carboxy-7-carbaguanine + NH4(+) + 2 ATP = 7-cyano-7-carbaguanine + 2 AMP + 2 diphosphate + 2 H(+)
- QueD, 6-pyruvoyl-tetrahydropterin synthase (COG0720; EC 4.1.2.50): CCUR_RS03200 (WP_012803049.1, 146 aa)
  7,8-dihydroneopterin 3'-triphosphate + H2O = 6-carboxy-5,6,7,8-tetrahydropterin + triphosphate + acetaldehyde + 2 H(+)
- QueE, 7-carboxy-7-deazaguanine synthase NrdG/QueE (COG0602; EC:4.3.99.3): CCUR_RS01195 (WP_012802660.1, 182 aa)
  6-carboxy-5,6,7,8-tetrahydropterin + H(+) = 7-carboxy-7-carbaguanine + NH4(+)
- QueFC, NADPH-dependent 7-cyano-7-deazaguanine reductase QueF, C-terminal domain (COG0780; EC 1.7.1.13): CCUR_RS06295 (WP_280985056.1, 208 aa)
  7-aminomethyl-7-carbaguanine + 2 NADP(+) = 7-cyano-7-carbaguanine + 2 NADPH + 3 H(+)
- SpoU, tRNA G18 (ribose-2'-O)-methylase SpoU (COG0566; EC 2.1.1.34): CCUR_RS00665 (WP_012802558.1, 284 aa), CCUR_RS01880 (WP_012802791.1, 300 aa), CCUR_RS02460 (WP_041225490.1, 279 aa)
  guanosine(18) in tRNA + S-adenosyl-L-methionine = 2'-O-methylguanosine(18) in tRNA + S-adenosyl-L-homocysteine + H(+)
- TadA, tRNA(Arg) A34 adenosine deaminase TadA (COG0590; EC 3.5.4.33): CCUR_RS06340 (WP_245526094.1, 202 aa)
  adenosine(34) in tRNA + H2O + H(+) = inosine(34) in tRNA + NH4(+)
- RluF, tRNA(Tyr)-35 pseudouridylate synthase RluF (COG1187): CCUR_RS03380 (WP_245526113.1, 247 aa)
- Tgt, Queuine/archaeosine tRNA-ribosyltransferase (COG0343; EC 2.4.2.29): CCUR_RS06265 (WP_015778805.1, 382 aa)
  7-aminomethyl-7-carbaguanine + guanosine(34) in tRNA = 7-aminomethyl-7-carbaguanosine(34) in tRNA + guanine
- TilS, tRNA(Ile)-lysidine synthase TilS/MesJ or tRNA-C32 2-thiocytidine synthase TtcA (COG0037; EC 6.3.4.19;EC 2.8.1.-): CCUR_RS01055 (WP_012802635.1, 378 aa)
  cytidine(34) in tRNA(Ile2) + L-lysine + ATP = lysidine(34) in tRNA(Ile2) + AMP + diphosphate + H(+)
- Trm4, tRNA-C34 or C48 C5-methylase Trm4/Trm9 (COG0144; EC:2.1.1.229;EC 2.1.1.-): CCUR_RS07240 (WP_012803188.1, 500 aa)
  5-(carboxymethyl)uridine(34) in tRNA + S-adenosyl-L-methionine = 5-(2-methoxy-2-oxoethyl)uridine(34) in tRNA + S-adenosyl-L-homocysteine
- TrmA, tRNA/tmRNA/rRNA uracil-C5-methylase, TrmA/RlmC/RlmD family (COG2265; EC 2.1.1.35;EC 2.1.1.189;EC 2.1.1.190): CCUR_RS01040 (WP_245526101.1, 528 aa), CCUR_RS02980 (WP_012803007.1, 444 aa)
  uridine(54) in tRNA + S-adenosyl-L-methionine = 5-methyluridine(54) in tRNA + S-adenosyl-L-homocysteine + H(+); uridine(747) in 23S rRNA + S-adenosyl-L-methionine = 5-methyluridine(747) in 23S rRNA + S-adenosyl-L-homocysteine + H(+); uridine(1939) in 23S rRNA + S-adenosyl-L-methionine = 5-methyluridine(1939) in 23S rRNA + S-adenosyl-L-homocysteine + H(+)
- TrmFO, Folate-dependent tRNA-U54 methylase TrmFO/GidA (COG1206; EC 2.1.1.74): CCUR_RS03495 (WP_049754328.1, 512 aa)
  (1) uridine(54) in tRNA + (6R)-5,10-methylene-5,6,7,8-tetrahydrofolate + NADH + H(+) = 5-methyluridine(54) in tRNA + (6S)-5,6,7,8-tetrahydrofolate + NAD(+). (2) uridine(54) in tRNA + (6R)-5,10-methylene-5,6,7,8-tetrahydrofolate + NADPH + H(+) = 5-methyluridine(54) in tRNA + (6S)-5,6,7,8-tetrahydrofolate + NADP(+)
- TapT, tRNA-U47 aminocarboxypropyltransferase TapT (COG1187; EC:2.5.1.25): CCUR_RS03380 (WP_245526113.1, 247 aa)
  a uridine in tRNA + S-adenosyl-L-methionine = a 3-[(3S)-3-amino-3-carboxypropyl]uridine in tRNA + S-methyl-5'-thioadenosine + H(+)
- TruA, tRNA-U38,U39,U40 pseudouridine synthase TruA (COG0101; EC 5.4.99.12): CCUR_RS05975 (WP_015778750.1, 273 aa)
  uridine(38/39/40) in tRNA = pseudouridine(38/39/40) in tRNA
- TruB, tRNA-U55 pseudouridine synthase TruB (COG0130; EC 5.4.99.25): CCUR_RS03970 (WP_012803193.1, 340 aa)
  uridine(55) in tRNA = pseudouridine(55) in tRNA
Not found in this genome: MiaE (COG4445), Bud32 (COG3642), Pcc1 (COG2892), Trm11 (COG1041), TrmB (COG0220), MnmC (COG4121), MnmE (COG0486), MnmG (COG0445), QueG (COG1600), CCA1 (COG1746), Cgi121 (COG1617), Gcd14 (COG2519), Pus10 (COG1258), SEN2 (COG1676), SelU (COG2603), Tan1 (COG1818), Thg1 (COG4021), TiaS (COG1571), TmcA (COG1444), TmcAL (COG1323), Trl1 (COG5324), Trm5 (COG2520), Trm7 (COG0293), TrmJ (COG0565), Dcm (COG0270), CmoB (COG0500), CmoM (COG2227), TrmK (COG2384), TrmL (COG0219), TrmN6 (COG4123), TrmO (COG1720), TrmR (COG4122), TrmY (COG1901), Trm1 (COG1867), Trm10 (COG2419), Trm14 (COG0116), TruD (COG0585), Tyw1 (COG0731), Tyw3 (COG1590),  (COG2117)
